Streptomycin biosynthesis in Methanocaldococcus infernus ME
Subsystem of KBase model GCF_000092305.1, a genome-scale metabolic model of Methanocaldococcus infernus ME. It holds 4 reactions.
The model file names no subsystems; reactions are grouped by the subsystem or pathway that their identifiers have in BiGG, VMH, KEGG or MetaCyc, so a group may be only a fragment of its pathway.

1. dTTP:alpha-D-glucose-1-phosphate thymidylyltransferase, EC 2.7.7.24
   Glucose-1-phosphate + TTP → PPi + dTDPglucose  (cytosol)
   KEGG R02328

2. dTDPglucose 4,6-hydro-lyase, EC 4.2.1.46
   dTDPglucose → H2O + dTDP-4-oxo-6-deoxy-D-glucose  (cytosol)
   KEGG R06513

3. dTDP-4-dehydro-6-deoxy-D-glucose 3,5-epimerase, EC 5.1.3.13
   dTDP-4-oxo-6-deoxy-D-glucose → dTDP-4-oxo-L-rhamnose  (cytosol)
   KEGG R06514

4. dTDP-6-deoxy-L-mannose:NADP+ 4-oxidoreductase, EC 1.1.1.133
   NADPH + H+ + dTDP-4-oxo-L-rhamnose → NADP + dTDP-rhamnose  (cytosol)
   KEGG R02777